Tetrahydrofolate interconversion in Streptococcus bovimastitidis

Class: One-carbon metabolism. Proteins placed by automatic annotation (unreviewed entries).

Member: glycine hydroxymethyltransferase (EC 2.1.2.1). Genes: glyA (A9Q68_02890, A0A1L8MP26)
  (6R)-5,10-methylene-5,6,7,8-tetrahydrofolate + glycine + H2O = (6S)-5,6,7,8-tetrahydrofolate + L-serine [RHEA:15481]
Member: formate--tetrahydrofolate ligase (EC 6.3.4.3). Genes: fhs (A9Q68_02465, A0A1L8MNR4)
  (6S)-5,6,7,8-tetrahydrofolate + formate + ATP = (6R)-10-formyltetrahydrofolate + ADP + phosphate [RHEA:20221]
Member: methylenetetrahydrofolate dehydrogenase (NADP(+)) (EC 1.5.1.5); methenyltetrahydrofolate cyclohydrolase (EC 3.5.4.9). Genes: folD (A9Q68_00570, A0A1L8MMT8)
  (6R)-5,10-methylene-5,6,7,8-tetrahydrofolate + NADP(+) = (6R)-5,10-methenyltetrahydrofolate + NADPH [RHEA:22812]
  (6R)-5,10-methenyltetrahydrofolate + H2O = (6R)-10-formyltetrahydrofolate + H(+) [RHEA:23700]
